Pathway: O-Antigen nucleotide sugar biosynthesis - Crassaminicella thermophila
KEGG pathway crs00541
Organism: Crassaminicella thermophila (Prokaryotes > Bacteria > Clostridia > Crassaminicella)
Derived from the reference map by orthology, which does not show that the pathway is active here.
Class: Metabolism > Glycan biosynthesis and metabolism

## ADP-LDmanHep biosynthesis, sedoheptulose-7P => ADP-LDmanHep (module M00064, complete in this genome)
Step 1: Sedoheptulose 7-phosphate <=> D-glycero-beta-D-manno-Heptose 7-phosphate (R05645, EC 5.3.1.28). Catalysed by D-sedoheptulose 7-phosphate isomerase: FQB35_11415.
Step 2: D-glycero-beta-D-manno-Heptose 7-phosphate => D-glycero-beta-D-manno-Heptose 1,7-bisphosphate. ATP + D-glycero-beta-D-manno-Heptose 7-phosphate <=> ADP + D-glycero-beta-D-manno-Heptose 1,7-bisphosphate (R05646, EC 2.7.1.167). Catalysed by D-glycero-beta-D-manno-heptose-7-phosphate kinase: FQB35_11425.
Step 3: D-glycero-beta-D-manno-Heptose 1,7-bisphosphate => D-glycero-beta-D-manno-Heptose 1-phosphate. D-glycero-beta-D-manno-Heptose 1,7-bisphosphate + H2O <=> D-glycero-beta-D-manno-Heptose 1-phosphate + Orthophosphate (R05647, EC 3.1.3.82). Catalysed by D-glycero-D-manno-heptose 1,7-bisphosphate phosphatase: FQB35_10980, gmhB (FQB35_11420).
Step 4: D-glycero-beta-D-manno-Heptose 1-phosphate => ADP-D-glycero-beta-D-manno-heptose. ATP + D-glycero-beta-D-manno-Heptose 1-phosphate <=> Diphosphate + ADP-D-glycero-beta-D-manno-heptose (R05644, EC 2.7.7.70). Catalysed by D-glycero-beta-D-manno-heptose 1-phosphate adenylyltransferase: FQB35_11430.
Step 5: ADP-D-glycero-beta-D-manno-heptose <=> ADP-L-glycero-beta-D-manno-heptose (R05176, EC 5.1.3.20). Catalysed by ADP-L-glycero-D-manno-heptose 6-epimerase: rfaD (FQB35_11435).

## dTDP-L-Rha biosynthesis, Glc-1P => dTDP-L-Rha (module M00793, complete in this genome)
Step 1: D-Glucose 1-phosphate => dTDP-glucose. dTTP + D-Glucose 1-phosphate <=> Diphosphate + dTDP-glucose (R02328, EC 2.7.7.24). Catalysed by glucose-1-phosphate thymidylyltransferase: FQB35_09200.
Step 2: dTDP-glucose => dTDP-4-oxo-6-deoxy-D-glucose. dTDP-glucose <=> dTDP-4-oxo-6-deoxy-D-glucose + H2O (R06513, EC 4.2.1.46). Catalysed by dTDP-glucose 4,6-dehydratase: rfbB (FQB35_09210).
Step 3: dTDP-4-oxo-6-deoxy-D-glucose <=> dTDP-4-dehydro-beta-L-rhamnose (R06514, EC 5.1.3.13). Catalysed by dTDP-4-dehydrorhamnose 3,5-epimerase: rfbC (FQB35_09215).
Step 4: dTDP-4-dehydro-beta-L-rhamnose => dTDP-L-rhamnose. dTDP-L-rhamnose + NADP+ <=> dTDP-4-dehydro-beta-L-rhamnose + NADPH + H+ (R02777, EC 1.1.1.133). Catalysed by dTDP-4-dehydrorhamnose reductase: rfbD (FQB35_09205).

## UDP-ManNAcA biosynthesis, UDP-GlcNAc => UDP-ManNAcA (module M01014, complete in this genome)
Step 1: UDP-N-acetyl-alpha-D-glucosamine <=> UDP-N-acetyl-D-mannosamine (R00420, EC 5.1.3.14). Catalysed by UDP-N-acetylglucosamine 2-epimerase (non-hydrolysing): FQB35_13650.
Step 2: UDP-N-acetyl-D-mannosamine => UDP-N-acetyl-D-mannosaminouronate. UDP-N-acetyl-D-mannosamine + 2 NAD+ + H2O <=> UDP-N-acetyl-D-mannosaminouronate + 2 NADH + 2 H+ (R03317, EC 1.1.1.336). Catalysed by UDP-N-acetyl-D-mannosaminuronic acid dehydrogenase: FQB35_13470.

## GDP-DDmanHep biosynthesis, sedoheptulose-7P => GDP-DDmanHep (module M01028, partly present)
Step 1: Sedoheptulose 7-phosphate <=> D-glycero-alpha-D-manno-Heptose 7-phosphate (R09769, EC 5.3.1.28). Catalysed by D-sedoheptulose 7-phosphate isomerase: FQB35_11415.
Step 2: D-glycero-alpha-D-manno-Heptose 7-phosphate => D-glycero-alpha-D-manno-Heptose 1,7-bisphosphate. Reaction R09770. No gene is listed for this step.
Step 3: D-glycero-alpha-D-manno-Heptose 1,7-bisphosphate => D-glycero-alpha-D-manno-Heptose 1-phosphate. D-glycero-alpha-D-manno-Heptose 1,7-bisphosphate + H2O <=> D-glycero-alpha-D-manno-Heptose 1-phosphate + Orthophosphate (R09771, EC 3.1.3.83). Catalysed by D-glycero-D-manno-heptose 1,7-bisphosphate phosphatase: FQB35_10980, gmhB.
Step 4: D-glycero-alpha-D-manno-Heptose 1-phosphate => GDP-D-glycero-alpha-D-manno-heptose. Reaction R09772. No gene is listed for this step.

## Further reactions
  UDP-glucose => UDP-glucuronate. UDP-glucose + H2O + 2 NAD+ <=> UDP-glucuronate + 2 NADH + 2 H+ (R00286, EC 1.1.1.22). Catalysed by UDPglucose 6-dehydrogenase: FQB35_00245.
  D-Glucose 1-phosphate <=> CDP-glucose. CTP + D-Glucose 1-phosphate <=> Diphosphate + CDP-glucose (R00956, EC 2.7.7.33). Catalysed by glucose-1-phosphate cytidylyltransferase: rfbF (FQB35_06750).
  GDP-4-dehydro-6-deoxy-D-mannose => GDP-4-amino-4,6-dideoxy-alpha-D-mannose. GDP-4-amino-4,6-dideoxy-alpha-D-mannose + 2-Oxoglutarate <=> GDP-4-dehydro-6-deoxy-D-mannose + L-Glutamate (R10460, EC 2.6.1.102). Catalysed by perosamine synthetase: FQB35_02455.
  2,4-Diacetamido-2,4,6-trideoxy-D-mannopyranose => N,N'-Diacetyllegionaminate. 2,4-Diacetamido-2,4,6-trideoxy-D-mannopyranose + Phosphoenolpyruvate + H2O <=> N,N'-Diacetyllegionaminate + Orthophosphate (R10304, EC 2.5.1.101). Catalysed by N,N'-diacetyllegionaminate synthase: neuB (FQB35_02420).
  D-Glucose 1-phosphate <=> UDP-glucose. UTP + D-Glucose 1-phosphate <=> Diphosphate + UDP-glucose (R00289, EC 2.7.7.9). Catalysed by UTP--glucose-1-phosphate uridylyltransferase: galU (FQB35_02310).
  N-Acetyl-alpha-D-glucosamine 1-phosphate => UDP-N-acetyl-alpha-D-glucosamine. UTP + N-Acetyl-alpha-D-glucosamine 1-phosphate <=> Diphosphate + UDP-N-acetyl-alpha-D-glucosamine (R00416, EC 2.7.7.23). Catalysed by bifunctional UDP-N-acetylglucosamine pyrophosphorylase / glucosamine-1-phosphate N-acetyltransferase: glmU (FQB35_01105).

## Modules complete in this genome
  ADP-LDmanHep biosynthesis, sedoheptulose-7P => ADP-LDmanHep (M00064)
  dTDP-L-Rha biosynthesis, Glc-1P => dTDP-L-Rha (M00793)
  UDP-ManNAcA biosynthesis, UDP-GlcNAc => UDP-ManNAcA (M01014)
